Organism: Rhinoptilus africanus. Proteins placed by automatic annotation (unreviewed entries).

Member: molybdopterin molybdotransferase (EC 2.10.1.1); molybdopterin adenylyltransferase (EC 2.7.7.75). Genes: Gphn (RHIAFR_R14395, A0A7L1J5A4)
  adenylyl-molybdopterin + molybdate = Mo-molybdopterin + AMP + H(+) [RHEA:35047]
  molybdopterin + ATP + H(+) = adenylyl-molybdopterin + diphosphate [RHEA:31331]
Other members. Genes: Mocs2_1 (RHIAFR_R15386, A0A7L1JBF7)

Pathway: molybdopterin biosynthesis (cofactor biosynthesis) in Rhinoptilus africanus.
